GMP biosynthesis in Capronia epimyces CBS 606.96

Class: Purine metabolism. Proteins placed by automatic annotation (unreviewed entries).

Sub-pathway: GMP from XMP (L-Gln route)
Step 1 of 1: GMP synthase (glutamine-hydrolyzing) (EC 6.3.5.2). Genes: A1O3_00878 (W9YII6)
  XMP + L-glutamine + ATP + H2O = GMP + L-glutamate + AMP + diphosphate + 2 H(+) [RHEA:11680]
